Organism: Anthoceros agrestis
Source: MapMan bin assignment (PLAZA 5.0)

Genes assigned to this bin (2):
- AagrBONN_evm.TU.Sc2ySwM_117.3521
- AagrBONN_evm.TU.Sc2ySwM_117.3699

MapMan bin: Carbohydrate metabolism > sucrose metabolism > biosynthesis > cytosolic fructose-bisphosphate aldolase
Identifier: 3.1.2.2
Parent bin: Carbohydrate metabolism > sucrose metabolism > biosynthesis
